Organism: Acer truncatum
Source: MapMan bin assignment (PLAZA 5.0)

Genes assigned to this bin (1):
- Atru.chr2.3693

MapMan bin: Cell cycle organisation > mitosis and meiosis > chromosome segregation > centromere assembly and maintenance > chromosome passenger complex (CPC) > component INCENP/WYRD
Identifier: 13.3.2.2.1.2
Parent bin: Cell cycle organisation > mitosis and meiosis > chromosome segregation > centromere assembly and maintenance > chromosome passenger complex (CPC)
